MapMan bin: Photosynthesis > calvin cycle > ribulose-1,5-bisphosphat carboxylase/oxygenase (RuBisCo) activity > RuBisCo heterodimer
Species: Solanum lycopersicum
Database: MapMan bin assignment (MapMan store resource 539)
Identifier: 1.2.1.1
Parent bin: Photosynthesis > calvin cycle > ribulose-1,5-bisphosphat carboxylase/oxygenase (RuBisCo) activity
Child terms with annotated genes: Photosynthesis > calvin cycle > ribulose-1,5-bisphosphat carboxylase/oxygenase (RuBisCo) activity > RuBisCo heterodimer > large subunit (2); Photosynthesis > calvin cycle > ribulose-1,5-bisphosphat carboxylase/oxygenase (RuBisCo) activity > RuBisCo heterodimer > small subunit (5)

Photosynthesis > calvin cycle > ribulose-1,5-bisphosphat carboxylase/oxygenase (RuBisCo) activity > RuBisCo heterodimer > large subunit (2):
Solyc00g500063, rbcL

Photosynthesis > calvin cycle > ribulose-1,5-bisphosphat carboxylase/oxygenase (RuBisCo) activity > RuBisCo heterodimer > small subunit (5):
- LOC101257875 (ribulose bisphosphate carboxylase small subunit, chloroplastic-like)
- Solyc02g085940
- RBCS4 (ribulose bisphosphate carboxylase small chain 3B, chloroplastic-like)
- LOC543974 (ribulose bisphosphate carboxylase small chain 2A, chloroplastic)
- rbcS1 (ribulose bisphosphate carboxylase small chain 1, chloroplastic)
